Organism: Hordeum vulgare
Source: MapMan bin assignment (PLAZA 5.0)

Genes assigned to this bin (1):
- Horvu_MOREX_7H01G185100

MapMan bin: Coenzyme metabolism > coenzyme A biosynthesis > phosphopantothenoylcysteine decarboxylase
Identifier: 7.4.4
Parent bin: Coenzyme metabolism > coenzyme A biosynthesis
